Glycerophospholipid metabolism in Senegalimassilia anaerobia

Class: Membrane lipid metabolism. Proteins placed by automatic annotation (unreviewed entries).

Member: glycerol-3-phosphate dehydrogenase [NAD(P)(+)] (EC 1.1.1.94); glycerol-3-phosphate dehydrogenase (NAD(+)) (EC 1.1.1.8). Genes: gpsA (C1880_08000, A0A369L6T1)
  sn-glycerol 3-phosphate + NAD(+) = dihydroxyacetone phosphate + NADH + H(+) [RHEA:11092]
  sn-glycerol 3-phosphate + NADP(+) = dihydroxyacetone phosphate + NADPH + H(+) [RHEA:11096]
